CMP-3-deoxy-D-manno-octulosonate biosynthesis in Duganella flavida

Class: Nucleotide-sugar biosynthesis. Proteins placed by automatic annotation (unreviewed entries).

Sub-pathway: CMP-3-deoxy-D-manno-octulosonate from 3-deoxy-D-manno-octulosonate and CTP
Step 1 of 1: 3-deoxy-manno-octulosonate cytidylyltransferase (EC 2.7.7.38). Genes: kdsB (GTP46_27280, A0A6L8KHX0)
  3-deoxy-alpha-D-manno-oct-2-ulosonate + CTP = CMP-3-deoxy-beta-D-manno-octulosonate + diphosphate [RHEA:23448]
